Organism: Photobacterium galatheae. Proteins placed by automatic annotation (unreviewed entries).

Sub-pathway: XMP from xanthine
Step 1 of 1: xanthine phosphoribosyltransferase (EC 2.4.2.22); hypoxanthine phosphoribosyltransferase (EC 2.4.2.8). Genes: gpt (EA58_02040, A0A066RRA5)
  XMP + diphosphate = xanthine + 5-phospho-alpha-D-ribose 1-diphosphate [RHEA:10800]
  GMP + diphosphate = guanine + 5-phospho-alpha-D-ribose 1-diphosphate [RHEA:25424]
  IMP + diphosphate = hypoxanthine + 5-phospho-alpha-D-ribose 1-diphosphate [RHEA:17973]

Pathway: XMP biosynthesis via salvage pathway (purine metabolism) in Photobacterium galatheae.
